Organism: Lotus japonicus
Source: MapMan bin assignment (PLAZA 5.0)

Abscisic acid (52):
Lj1g0001075, Lj1g0002546, Lj1g0013018, Lj1g0017211, Lj1g0024277, Lj1g0024811, Lj1g0027615, Lj2g0001687, Lj2g0003404, Lj2g0007356, Lj2g0008970, Lj2g0015157, Lj2g0019626, Lj2g0019921, Lj2g0026841, Lj3g0000688, Lj3g0003232, Lj3g0004461, Lj3g0004687, Lj3g0007376, Lj3g0015737, Lj3g0016051, Lj3g0017508, Lj3g0019331, Lj3g0022971,
Lj3g0023347, Lj3g0027459, Lj4g0004179, Lj4g0006017, Lj4g0007623, Lj4g0014883, Lj4g0016236, Lj4g0022351, Lj4g0023207, Lj4g0024361, Lj4g0026851, Lj4g0026979, Lj5g0002837, Lj5g0006362, Lj5g0008071, Lj5g0012373, Lj5g0022807, Lj5g0025649, Lj6g0009635, Lj6g0019439, Lj6g0025094, Lj6g0026191, Lj6g0027205, LjContig00357g0006411, LjContig00564g0006606,
LjContig00564g0007287, LjContig00564g0012597

Signalling peptides (207):
Lj1g0000483, Lj1g0001272, Lj1g0001524, Lj1g0003131, Lj1g0003311, Lj1g0004010, Lj1g0004943, Lj1g0006166, Lj1g0008863, Lj1g0009505, Lj1g0012566, Lj1g0013033, Lj1g0013843, Lj1g0014030, Lj1g0014368, Lj1g0014950, Lj1g0016255, Lj1g0016953, Lj1g0017495, Lj1g0017648, Lj1g0017743, Lj1g0017804, Lj1g0018931, Lj1g0019203, Lj1g0019270,
Lj1g0019506, Lj1g0020547, Lj1g0020715, Lj1g0021078, Lj1g0021905, Lj1g0021932, Lj1g0022879, Lj1g0023062, Lj1g0024352, Lj2g0001321, Lj2g0001910, Lj2g0001941, Lj2g0002059, Lj2g0004313, Lj2g0005577, Lj2g0009068, Lj2g0009146, Lj2g0009864, Lj2g0011474, Lj2g0011976, Lj2g0014409, Lj2g0015047, Lj2g0015207, Lj2g0015615, Lj2g0015777,
Lj2g0015846, Lj2g0016288, Lj2g0017295, Lj2g0018082, Lj2g0023173, Lj2g0024641, Lj2g0026128, Lj2g0026149, Lj2g0026605, Lj2g0027708, Lj2g0027990, Lj2g0028105, Lj3g0000405, Lj3g0001095, Lj3g0001112, Lj3g0001391, Lj3g0004291, Lj3g0004589, Lj3g0005617, Lj3g0006531, Lj3g0007476, Lj3g0008269, Lj3g0008540, Lj3g0008632, Lj3g0009829,
Lj3g0010183, Lj3g0010365, Lj3g0010521, Lj3g0011225, Lj3g0011252, Lj3g0012716, Lj3g0013236, Lj3g0013501, Lj3g0013777, Lj3g0014797, Lj3g0014912, Lj3g0015304, Lj3g0015779, Lj3g0017306, Lj3g0018516, Lj3g0019093, Lj3g0019899, Lj3g0019975, Lj3g0019989, Lj3g0020405, Lj3g0021284, Lj3g0021385, Lj3g0022915, Lj3g0023630, Lj3g0023731,
Lj3g0024395, Lj3g0025193, Lj3g0025342, Lj3g0025697, Lj3g0025903, Lj3g0026436, Lj3g0026909, Lj4g0001726, Lj4g0003677, Lj4g0004667, Lj4g0004851, Lj4g0006639, Lj4g0006658, Lj4g0007097, Lj4g0008619, Lj4g0010177, Lj4g0011384, Lj4g0013567, Lj4g0013573, Lj4g0014521, Lj4g0014601, Lj4g0014874, Lj4g0015399, Lj4g0015780, Lj4g0016563,
Lj4g0017170, Lj4g0017336, Lj4g0017585, Lj4g0018363, Lj4g0019246, Lj4g0019286, Lj4g0020304, Lj4g0020793, Lj4g0021260, Lj4g0021906, Lj4g0022166, Lj4g0022683, Lj4g0023681, Lj4g0023963, Lj4g0025263, Lj4g0025770, Lj4g0026101, Lj4g0026721, Lj4g0026926, Lj4g0027524, Lj5g0003164, Lj5g0004456, Lj5g0004479, Lj5g0005979, Lj5g0008582,
Lj5g0009161, Lj5g0010157, Lj5g0010247, Lj5g0011167, Lj5g0011487, Lj5g0012204, Lj5g0012326, Lj5g0013994, Lj5g0015089, Lj5g0017657, Lj5g0019014, Lj5g0021455, Lj5g0021475, Lj5g0022026, Lj5g0022060, Lj5g0022476, Lj5g0023482, Lj5g0023517, Lj5g0023978, Lj5g0025862, Lj5g0026068, Lj6g0000571, Lj6g0002778, Lj6g0003684, Lj6g0004688,
Lj6g0005865, Lj6g0008281, Lj6g0008569, Lj6g0008980, Lj6g0008981, Lj6g0009726, Lj6g0010585, Lj6g0010888, Lj6g0011908, Lj6g0013492, Lj6g0013605, Lj6g0014243, Lj6g0015094, Lj6g0017870, Lj6g0019000, Lj6g0020725, Lj6g0021559, Lj6g0022876, Lj6g0023399, Lj6g0024439, Lj6g0025466, LjContig00049g0025166, LjContig00141g0008011, LjContig00141g0017499, LjContig00141g0024889,
LjContig00155g0000364, LjContig00155g0002268, LjContig00155g0021151, LjContig00155g0025465, LjContig00238g0008974, LjContig00272g0004425, LjContig00357g0016989

Auxin (105):
Lj5g0019198, Lj2g0013747, Lj1g0017782, Lj2g0013882, Lj2g0024786, Lj4g0014587, Lj1g0001755, Lj3g0026009, Lj2g0010488, Lj1g0027064, Lj6g0011381, Lj1g0027142, Lj3g0001057, Lj2g0002933, Lj2g0007769, Lj1g0001746, Lj2g0006039, Lj2g0018097, Lj5g0006480, Lj3g0002424, Lj2g0003190, Lj1g0026469, Lj2g0015590, Lj5g0004781, Lj5g0010241,
Lj6g0003591, Lj1g0008395, Lj4g0011525, Lj5g0015298, Lj1g0024576, Lj1g0009915, Lj2g0005896, Lj6g0019799, Lj1g0005861, Lj2g0017783, Lj1g0003761, Lj5g0009810, Lj4g0018444, LjContig00408g0015368, Lj4g0026611, Lj4g0012168, Lj2g0014978, Lj1g0025889, Lj1g0027501, Lj4g0019262, Lj5g0025079, Lj4g0020696, Lj4g0027325, Lj5g0018333, Lj4g0021035,
Lj4g0026030, Lj4g0020050, Lj3g0025822, Lj4g0003272, Lj6g0004372, Lj1g0011851, Lj4g0021637, Lj4g0009659, Lj4g0000594, Lj4g0007333, Lj2g0013323, Lj3g0026810, Lj1g0004424, Lj2g0025427, Lj1g0019792, Lj5g0024280, Lj5g0016914, Lj4g0010977, Lj6g0003277, Lj5g0000574, Lj1g0023391, Lj1g0026298, Lj6g0008052, Lj6g0027019, Lj3g0012747,
LjContig00408g0010987, Lj1g0027800, Lj2g0027850, Lj5g0014958, Lj4g0002430, Lj3g0018796, Lj4g0026868, Lj2g0012095, Lj1g0003344, LjContig00272g0014861, Lj5g0007982, Lj5g0011137, Lj1g0008053, Lj2g0017421, Lj5g0004059, Lj1g0020720, Lj1g0024205, Lj2g0010120, Lj1g0015670, Lj5g0003648, Lj3g0001327, Lj1g0025888, Lj2g0007132, Lj1g0011806, Lj1g0000156,
Lj5g0011060, Lj4g0012889, Lj3g0015366, Lj1g0006513, Lj5g0013173

Brassinosteroid (43):
Lj1g0006067, Lj1g0007502, Lj1g0013091, Lj1g0013308, Lj1g0018882, Lj1g0021456, Lj1g0027179, Lj2g0000392, Lj2g0001294, Lj2g0003518, Lj2g0011259, Lj2g0022346, Lj2g0024032, Lj2g0025933, Lj3g0000823, Lj3g0002715, Lj3g0004215, Lj3g0006784, Lj3g0007240, Lj3g0009193, Lj3g0010037, Lj3g0016638, Lj3g0020651, Lj3g0023916, Lj3g0024054,
Lj3g0024389, Lj3g0025283, Lj4g0002703, Lj4g0003396, Lj4g0008515, Lj4g0009110, Lj4g0013993, Lj4g0020011, Lj4g0027113, Lj5g0008512, Lj5g0012770, Lj5g0016253, Lj5g0020187, Lj6g0001211, Lj6g0017198, Lj6g0025590, LjContig00081g0007753, LjContig00357g0020075

Cytokinin (84):
Lj1g0000436 Lj1g0001393 Lj1g0005815 Lj1g0007309 Lj1g0007448 Lj1g0009468 Lj1g0010029 Lj1g0010404 Lj1g0011475 Lj1g0013703 Lj1g0014074 Lj1g0014612 Lj1g0015058 Lj1g0015168 Lj1g0015209 Lj1g0015853 Lj1g0018041 Lj1g0019360 Lj1g0021103 Lj1g0022107 Lj2g0000841 Lj2g0001554 Lj2g0002199 Lj2g0002848 Lj2g0006378
Lj2g0013191 Lj2g0016110 Lj2g0019787 Lj2g0020718 Lj2g0021492 Lj2g0024449 Lj2g0025525 Lj2g0027097 Lj3g0000297 Lj3g0003115 Lj3g0010427 Lj3g0010465 Lj3g0012953 Lj3g0013246 Lj3g0013668 Lj3g0019320 Lj3g0019601 Lj3g0020760 Lj3g0022975 Lj3g0023809 Lj4g0005256 Lj4g0007086 Lj4g0009553 Lj4g0010676 Lj4g0014533
Lj4g0014583 Lj4g0019308 Lj4g0019855 Lj4g0022090 Lj4g0022949 Lj4g0024800 Lj4g0027050 Lj5g0001355 Lj5g0001458 Lj5g0001974 Lj5g0006545 Lj5g0007928 Lj5g0010949 Lj5g0011604 Lj5g0015592 Lj5g0016527 Lj5g0020207 Lj5g0022513 Lj5g0024540 Lj5g0025235 Lj6g0003304 Lj6g0011734 Lj6g0013865 Lj6g0016897 Lj6g0021208
Lj6g0021718 Lj6g0022104 LjContig00081g0007941 LjContig00230g0026897 LjContig00272g0024265 LjContig00485g0018449 LjContig00503g0018580 LjContig00564g0016108 LjContig00564g0027133

Ethylene (48):
Lj1g0006397, Lj1g0007398, Lj1g0008904, Lj1g0010693, Lj1g0014358, Lj1g0016132, Lj1g0018711, Lj1g0020083, Lj1g0021596, Lj1g0023012, Lj2g0001570, Lj2g0006707, Lj2g0017988, Lj2g0019096, Lj3g0005354, Lj3g0014008, Lj3g0021131, Lj3g0022654, Lj3g0025459, Lj3g0026175, Lj3g0026550, Lj4g0008228, Lj4g0012280, Lj4g0016667, Lj4g0019490,
Lj4g0020052, Lj4g0020127, Lj4g0020386, Lj5g0001134, Lj5g0004883, Lj5g0005453, Lj5g0008730, Lj5g0008806, Lj5g0015484, Lj5g0018813, Lj5g0021582, Lj5g0026041, Lj6g0001407, Lj6g0006586, Lj6g0008539, Lj6g0011635, Lj6g0012202, Lj6g0015357, LjContig00029g0018500, LjContig00029g0027697, LjContig00141g0016359, LjContig00312_ERROPOS870357g0027409, LjContig00564g0001972

Gibberellin (54):
Lj1g0000175, Lj1g0004679, Lj1g0007754, Lj1g0012139, Lj1g0013779, Lj1g0014891, Lj1g0015499, Lj1g0018989, Lj1g0020126, Lj1g0020323, Lj1g0023177, Lj1g0025994, Lj1g0026485, Lj1g0026597, Lj2g0007661, Lj2g0010713, Lj2g0017400, Lj2g0025102, Lj3g0001005, Lj3g0002478, Lj3g0003312, Lj3g0006630, Lj3g0008077, Lj3g0010172, Lj3g0012310,
Lj3g0013231, Lj3g0015404, Lj3g0015772, Lj3g0016320, Lj3g0017085, Lj3g0020783, Lj3g0023986, Lj4g0004269, Lj4g0006719, Lj4g0007832, Lj5g0003047, Lj5g0005772, Lj5g0006485, Lj5g0007227, Lj5g0008604, Lj5g0015050, Lj5g0017028, Lj5g0018669, Lj5g0024898, Lj6g0004474, Lj6g0004825, Lj6g0010078, Lj6g0011587, Lj6g0011980, Lj6g0015630,
Lj6g0016149, Lj6g0021125, Lj6g0023910, LjContig00081g0025622

Jasmonic acid (35):
Lj3g0027475, Lj6g0012193, Lj1g0011749, Lj2g0000811, Lj2g0003101, Lj3g0010775, Lj3g0003529, Lj1g0014632, Lj6g0020395, Lj2g0024202, Lj3g0012720, Lj6g0018508, Lj1g0006570, Lj4g0019566, Lj6g0026822, Lj3g0014931, Lj1g0006843, Lj6g0013751, Lj4g0011834, Lj4g0020838, Lj4g0005894, Lj6g0006024, Lj3g0006374, LjContig00357g0020173, Lj4g0027094,
Lj1g0006170, Lj3g0018331, Lj2g0015653, Lj1g0025763, Lj5g0027886, Lj1g0000541, Lj2g0019752, Lj3g0005153, Lj4g0021074, Lj5g0023646

Salicylic acid (8):
Lj6g0023749, Lj3g0027159, Lj3g0005904, Lj3g0019680, LjContig00049g0021178, Lj6g0009648, Lj3g0028227, Lj3g0022540

Strigolactone (19):
Lj1g0012318, Lj3g0009870, Lj5g0015705, Lj3g0028116, Lj2g0006522, Lj5g0003766, Lj3g0006196, Lj6g0018627, Lj5g0006518, Lj1g0018675, Lj6g0006401, Lj4g0009510, Lj5g0024118, Lj6g0022961, Lj1g0019414, Lj6g0010333, Lj1g0022483, Lj2g0008495, LjContig00155g0009749

MapMan bin: Phytohormone action
Identifier: 11
Child terms with annotated genes: Phytohormone action > abscisic acid (52); Phytohormone action > signalling peptides (207); Phytohormone action > auxin (105); Phytohormone action > brassinosteroid (43); Phytohormone action > cytokinin (84); Phytohormone action > ethylene (48); Phytohormone action > gibberellin (54); Phytohormone action > jasmonic acid (35); Phytohormone action > salicylic acid (8); Phytohormone action > strigolactone (19)
